One subsystem of EMBL GEMs Altibacter lentus JL2010, a genome-scale metabolic model of Altibacter lentus JL2010: 123 reactions and 46 genes.
The model file names no subsystems; reactions are grouped by the subsystem or pathway that their identifiers have in BiGG, VMH, KEGG or MetaCyc, so a group may be only a fragment of its pathway.

1. 3-oxoacyl-[acyl-carrier-protein] reductase (n-C4:0), EC 1.1.1.100
   Acetoacetyl-ACP + H+ + NADPH <=> (3R)-3-Hydroxyacyl-[acyl-carrier protein] + NADP+  (cytosol)
   Genes: WP_034257752.1 or WP_034258143.1 or WP_034258330.1 or WP_034258379.1 or WP_034258875.1

2. 3-hydroxyacyl-[acyl-carrier-protein] dehydratase (n-C4:0), EC 4.2.1.58
   (3R)-3-Hydroxyacyl-[acyl-carrier protein] => But-2-enoyl-[acyl-carrier protein] + H2O  (cytosol)
   Genes: WP_034258214.1

3. Enoyl-[acyl-carrier-protein] reductase (NADH) (n-C4:0), EC 2.3.1.-
   But-2-enoyl-[acyl-carrier protein] + H+ + NADH => Butyryl-ACP (n-C4:0ACP) + NAD+  (cytosol)
   Genes: WP_034257637.1

4. 3-oxoacyl-[acyl-carrier-protein] synthase (n-C6:0), EC 2.3.1.86
   Butyryl-ACP (n-C4:0ACP) + H+ + Malonyl-[acyl-carrier protein] => 3-Oxohexanoyl-[acyl-carrier protein] + Acyl carrier protein + CO2  (cytosol)
   Genes: WP_034259989.1 or WP_034260046.1

5. 3-oxoacyl-[acyl-carrier-protein] reductase (n-C6:0), EC 2.3.1.86
   3-Oxohexanoyl-[acyl-carrier protein] + H+ + NADPH <=> (R)-3-Hydroxyhexanoyl-[acyl-carrier protein] + NADP+  (cytosol)
   Genes: WP_034257752.1 or WP_034258143.1 or WP_034258330.1 or WP_034258379.1 or WP_034258875.1

6. 3-hydroxyacyl-[acyl-carrier-protein] dehydratase (n-C6:0), EC 4.2.1.59
   (R)-3-Hydroxyhexanoyl-[acyl-carrier protein] => H2O + Trans-Hex-2-enoyl-[acyl-carrier protein]  (cytosol)
   Genes: WP_034258214.1

7. Enoyl-[acyl-carrier-protein] reductase (NADH) (n-C6:0), EC 2.3.1.-
   H+ + NADH + Trans-Hex-2-enoyl-[acyl-carrier protein] => Hexanoyl-ACP (n-C6:0ACP) + NAD+  (cytosol)
   Genes: WP_034257637.1

8. 3-oxoacyl-[acyl-carrier-protein] synthase (n-C8:0), EC 2.3.1.86
   H+ + Hexanoyl-ACP (n-C6:0ACP) + Malonyl-[acyl-carrier protein] => 3-Oxooctanoyl-[acyl-carrier protein] + Acyl carrier protein + CO2  (cytosol)
   Genes: WP_034259989.1 or WP_034260046.1

9. 3-oxoacyl-[acyl-carrier-protein] reductase (n-C8:0), EC 2.3.1.86
   3-Oxooctanoyl-[acyl-carrier protein] + H+ + NADPH <=> (R)-3-Hydroxyoctanoyl-[acyl-carrier protein] + NADP+  (cytosol)
   Genes: WP_034257752.1 or WP_034258143.1 or WP_034258330.1 or WP_034258379.1 or WP_034258875.1

10. 3-hydroxyacyl-[acyl-carrier-protein] dehydratase (n-C8:0), EC 4.2.1.59
   (R)-3-Hydroxyoctanoyl-[acyl-carrier protein] => H2O + Trans-Oct-2-enoyl-[acyl-carrier protein]  (cytosol)
   Genes: WP_034258214.1

11. Enoyl-[acyl-carrier-protein] reductase (NADH) (n-C8:0), EC 2.3.1.-
   H+ + NADH + Trans-Oct-2-enoyl-[acyl-carrier protein] => NAD+ + Octanoyl-ACP (n-C8:0ACP)  (cytosol)
   Genes: WP_034257637.1

12. 3-oxoacyl-[acyl-carrier-protein] synthase (n-C10:0), EC 2.3.1.86
   H+ + Malonyl-[acyl-carrier protein] + Octanoyl-ACP (n-C8:0ACP) => 3-Oxodecanoyl-[acyl-carrier protein] + Acyl carrier protein + CO2  (cytosol)
   Genes: WP_034259989.1 or WP_034260046.1

13. 3-oxoacyl-[acyl-carrier-protein] reductase (n-C10:0), EC 2.3.1.86
   3-Oxodecanoyl-[acyl-carrier protein] + H+ + NADPH <=> (R)-3-Hydroxydecanoyl-[acyl-carrier protein] + NADP+  (cytosol)
   Genes: WP_034257752.1 or WP_034258143.1 or WP_034258330.1 or WP_034258379.1 or WP_034258875.1

14. 3-hydroxyacyl-[acyl-carrier-protein] dehydratase (n-C10:0), EC 4.2.1.59
   (R)-3-Hydroxydecanoyl-[acyl-carrier protein] => H2O + Trans-Dec-2-enoyl-[acyl-carrier protein]  (cytosol)
   Genes: WP_034258214.1

15. Enoyl-[acyl-carrier-protein] reductase (NADH) (n-C10:0), EC 2.3.1.-
   H+ + NADH + Trans-Dec-2-enoyl-[acyl-carrier protein] => Decanoyl-ACP (n-C10:0ACP) + NAD+  (cytosol)
   Genes: WP_034257637.1

16. 3-oxoacyl-[acyl-carrier-protein] synthase (n-C12:0), EC 2.3.1.86
   Decanoyl-ACP (n-C10:0ACP) + H+ + Malonyl-[acyl-carrier protein] => 3-Oxododecanoyl-[acyl-carrier protein] + Acyl carrier protein + CO2  (cytosol)
   Genes: WP_034259989.1 or WP_034260046.1

17. 3-oxoacyl-[acyl-carrier-protein] reductase (n-C12:0), EC 2.3.1.86
   3-Oxododecanoyl-[acyl-carrier protein] + H+ + NADPH <=> (R)-3-Hydroxydodecanoyl-[acyl-carrier protein] + NADP+  (cytosol)
   Genes: WP_034257752.1 or WP_034258143.1 or WP_034258330.1 or WP_034258379.1 or WP_034258875.1

18. 3-hydroxyacyl-[acyl-carrier-protein] dehydratase (n-C12:0), EC 4.2.1.59
   (R)-3-Hydroxydodecanoyl-[acyl-carrier protein] => H2O + Trans-Dodec-2-enoyl-[acyl-carrier protein]  (cytosol)
   Genes: WP_034258214.1

19. Enoyl-[acyl-carrier-protein] reductase (NADH) (n-C12:0), EC 2.3.1.-
   H+ + NADH + Trans-Dodec-2-enoyl-[acyl-carrier protein] => Dodecanoyl-ACP (n-C12:0ACP) + NAD+  (cytosol)
   Genes: WP_034257637.1

20. 3-oxoacyl-[acyl-carrier-protein] synthase (n-C14:0), EC 2.3.1.86
   Dodecanoyl-ACP (n-C12:0ACP) + H+ + Malonyl-[acyl-carrier protein] => 3-Oxotetradecanoyl-[acyl-carrier protein] + Acyl carrier protein + CO2  (cytosol)
   Genes: WP_034259989.1 or WP_034260046.1

21. 3-oxoacyl-[acyl-carrier-protein] reductase (n-C14:0), EC 2.3.1.86
   3-Oxotetradecanoyl-[acyl-carrier protein] + H+ + NADPH <=> (R)-3-Hydroxytetradecanoyl-[acyl-carrier protein] + NADP+  (cytosol)
   Genes: WP_034257752.1 or WP_034258143.1 or WP_034258330.1 or WP_034258379.1 or WP_034258875.1

22. 3-hydroxyacyl-[acyl-carrier-protein] dehydratase (n-C14:0), EC 4.2.1.59
   (R)-3-Hydroxytetradecanoyl-[acyl-carrier protein] => H2O + Trans-Tetradec-2-enoyl-[acyl-carrier protein]  (cytosol)
   Genes: WP_034258214.1

23. Enoyl-[acyl-carrier-protein] reductase (NADH) (n-C14:0), EC 2.3.1.-
   H+ + NADH + Trans-Tetradec-2-enoyl-[acyl-carrier protein] => Myristoyl-ACP (n-C14:0ACP) + NAD+  (cytosol)
   Genes: WP_034257637.1

24. 3-oxoacyl-[acyl-carrier-protein] synthase (n-C16:0), EC 2.3.1.86
   H+ + Malonyl-[acyl-carrier protein] + Myristoyl-ACP (n-C14:0ACP) => 3-Oxohexadecanoyl-[acyl-carrier protein] + Acyl carrier protein + CO2  (cytosol)
   Genes: WP_034259989.1 or WP_034260046.1

25. 3-oxoacyl-[acyl-carrier-protein] reductase (n-C16:0), EC 2.3.1.86
   3-Oxohexadecanoyl-[acyl-carrier protein] + H+ + NADPH <=> R-3-hydroxypalmitoyl-[acyl-carrier protein] + NADP+  (cytosol)
   Genes: WP_034257752.1 or WP_034258143.1 or WP_034258330.1 or WP_034258379.1 or WP_034258875.1

26. 3-hydroxyacyl-[acyl-carrier-protein] dehydratase (n-C16:0), EC 4.2.1.59
   R-3-hydroxypalmitoyl-[acyl-carrier protein] => H2O + Trans-Hexadec-2-enoyl-[acyl-carrier protein]  (cytosol)
   Genes: WP_034258214.1

27. Enoyl-[acyl-carrier-protein] reductase (NADH) (n-C16:0), EC 1.3.1.9
   H+ + NADH + Trans-Hexadec-2-enoyl-[acyl-carrier protein] => NAD+ + Palmitoyl-ACP (n-C16:0ACP)  (cytosol)
   Genes: WP_034257637.1

28. 3-oxoacyl-[acyl-carrier-protein] synthase (n-C18:0), EC 2.3.1.41
   H+ + Malonyl-[acyl-carrier protein] + Palmitoyl-ACP (n-C16:0ACP) => 3-Oxooctadecanoyl-[acyl-carrier protein] + Acyl carrier protein + CO2  (cytosol)
   Genes: WP_034259989.1 or WP_034260046.1

29. 3-oxoacyl-[acyl-carrier-protein] reductase (n-C18:0), EC 1.1.1.100
   3-Oxooctadecanoyl-[acyl-carrier protein] + H+ + NADPH <=> (R)-3-Hydroxyoctadecanoyl-[acyl-carrier protein] + NADP+  (cytosol)
   Genes: WP_034257752.1 or WP_034258143.1 or WP_034258330.1 or WP_034258379.1 or WP_034258875.1

30. 3-hydroxyacyl-[acyl-carrier-protein] dehydratase (n-C18:0), EC 4.2.1.61
   (R)-3-Hydroxyoctadecanoyl-[acyl-carrier protein] => H2O + Trans-octadec-2-enoyl-[acyl-carrier protein]  (cytosol)
   Genes: WP_034258214.1

31. Enoyl-[acyl-carrier-protein] reductase (NADH) (n-C18:0), EC 1.3.1.9
   H+ + NADH + Trans-octadec-2-enoyl-[acyl-carrier protein] => NAD+ + Octadecanoyl-ACP (n-C18:0ACP)  (cytosol)
   Genes: WP_034257637.1

32. Enoyl-[acyl-carrier-protein] reductase (NADPH) (n-C18:0), EC 1.3.1.10
   H+ + NADPH + Trans-octadec-2-enoyl-[acyl-carrier protein] => NADP+ + Octadecanoyl-ACP (n-C18:0ACP)  (cytosol)
   Genes: WP_034257637.1

33. Acyl-[acyl-carrier-protein] synthetase (n-C14:0), EC 6.2.1.20
   Acyl carrier protein + ATP + Tetradecanoate (n-C14:0) => AMP + Myristoyl-ACP (n-C14:0ACP) + Diphosphate  (cytosol)
   Genes: WP_034258659.1

34. Fatty-acyl-ACP hydrolase, EC 3.1.2.14
   H2O + Myristoyl-ACP (n-C14:0ACP) => Acyl carrier protein + H+ + Tetradecanoate (n-C14:0)  (cytosol)
   Genes: WP_034257915.1

35. Acyl-[acyl-carrier-protein] synthetase  (n-C14:1), EC 6.2.1.20
   Acyl carrier protein + ATP + Tetradecenoate (n-C14:1) => AMP + Diphosphate + Cis-tetradec-7-enoyl-[acyl-carrier protein] (n-C14:1)  (cytosol)
   Genes: WP_034258659.1

36. 3-oxoacyl-[acyl-carrier-protein] synthase (n-C16:1), EC 2.3.1.41
   H+ + Malonyl-[acyl-carrier protein] + Cis-tetradec-7-enoyl-[acyl-carrier protein] (n-C14:1) => 3-oxo-cis-palm-9-eoyl-[acyl-carrier protein] + Acyl carrier protein + CO2  (cytosol)
   Genes: WP_034259989.1 or WP_034260046.1

37. 3-oxoacyl-[acyl-carrier-protein] reductase (n-C16:1), EC 1.1.1.100
   3-oxo-cis-palm-9-eoyl-[acyl-carrier protein] + H+ + NADPH => (R)-3-hydroxy-cis-palm-9-eoyl-[acyl-carrier protein] + NADP+  (cytosol)
   Genes: WP_034257752.1 or WP_034258143.1 or WP_034258330.1 or WP_034258379.1 or WP_034258875.1

38. 3-hydroxyacyl-[acyl-carrier-protein] dehydratase (n-C16:1), EC 4.2.1.61
   (R)-3-hydroxy-cis-palm-9-eoyl-[acyl-carrier protein] => H2O + Trans-3-cis-9-palmitoleoyl-[acyl-carrier protein]  (cytosol)
   Genes: WP_034258214.1

39. Enoyl-[acyl-carrier-protein] reductase (NADH) (n-C16:1), EC 1.3.1.9
   H+ + NADH + Trans-3-cis-9-palmitoleoyl-[acyl-carrier protein] => Cis-hexadec-9-enoyl-[acyl-carrier protein] (n-C16:1) + NAD+  (cytosol)
   Genes: WP_034257637.1

40. 3-oxoacyl-[acyl-carrier-protein] synthase (n-C18:1), EC 2.3.1.179
   H+ + Cis-hexadec-9-enoyl-[acyl-carrier protein] (n-C16:1) + Malonyl-[acyl-carrier protein] => 3-oxo-cis-vacc-11-enoyl-[acyl-carrier protein] + Acyl carrier protein + CO2  (cytosol)
   Genes: WP_034259989.1 or WP_034260046.1

41. 3-oxoacyl-[acyl-carrier-protein] reductase (n-C18:1), EC 1.1.1.100
   3-oxo-cis-vacc-11-enoyl-[acyl-carrier protein] + H+ + NADPH => (R)-3-hydroxy-cis-vacc-11-enoyl-[acyl-carrier protein] + NADP+  (cytosol)
   Genes: WP_034257752.1 or WP_034258143.1 or WP_034258330.1 or WP_034258379.1 or WP_034258875.1

42. 3-hydroxyacyl-[acyl-carrier-protein] dehydratase (n-C18:1), EC 4.2.1.61
   (R)-3-hydroxy-cis-vacc-11-enoyl-[acyl-carrier protein] => H2O + Trans-3-cis-11-vacceoyl-[acyl-carrier protein]  (cytosol)
   Genes: WP_034258214.1

43. Enoyl-[acyl-carrier-protein] reductase (NADH) (n-C18:1), EC 1.3.1.9
   H+ + NADH + Trans-3-cis-11-vacceoyl-[acyl-carrier protein] => NAD+ + Cis-octadec-11-enoyl-[acyl-carrier protein] (n-C18:1)  (cytosol)
   Genes: WP_034257637.1

44. Acyl-[acyl-carrier-protein] synthetase  (n-C16:0), EC 6.2.1.20
   Acyl carrier protein + ATP + Hexadecanoate (n-C16:0) => AMP + Palmitoyl-ACP (n-C16:0ACP) + Diphosphate  (cytosol)
   Genes: WP_034258659.1

45. Fatty-acyl-ACP hydrolase, EC 3.1.2.14
   H2O + Palmitoyl-ACP (n-C16:0ACP) => Acyl carrier protein + H+ + Hexadecanoate (n-C16:0)  (cytosol)
   Genes: WP_034257915.1

46. Acyl-[acyl-carrier-protein] synthetase  (n-C16:1)
   Acyl carrier protein + ATP + Hexadecenoate (n-C16:1) => AMP + Cis-hexadec-9-enoyl-[acyl-carrier protein] (n-C16:1) + Diphosphate  (cytosol)
   Genes: WP_034258659.1

47. Fatty-acyl-ACP hydrolase, EC 3.1.2.14
   H2O + Cis-hexadec-9-enoyl-[acyl-carrier protein] (n-C16:1) => Acyl carrier protein + H+ + Hexadecenoate (n-C16:1)  (cytosol)
   Genes: WP_034257915.1

48. Acyl-[acyl-carrier-protein] synthetase  (n-C18:1)
   Acyl carrier protein + ATP + Octadecenoate (n-C18:1) => AMP + Cis-octadec-11-enoyl-[acyl-carrier protein] (n-C18:1) + Diphosphate  (cytosol)
   Genes: WP_034258659.1

49. Acyl-[acyl-carrier-protein] synthetase  (n-C18:0), EC 6.2.1.20
   Acyl carrier protein + ATP + Octadecanoate (n-C18:0) => AMP + Octadecanoyl-ACP (n-C18:0ACP) + Diphosphate  (cytosol)
   Genes: WP_034258659.1

50. Acyl-[acyl-carrier-protein] synthetase  (n-C12:0), EC 6.2.1.
   Acyl carrier protein + ATP + Dodecanoate (n-C12:0) => AMP + Dodecanoyl-ACP (n-C12:0ACP) + Diphosphate  (cytosol)
   Genes: WP_034258659.1

51. Fatty-acyl-ACP hydrolase, EC 3.1.2.21
   Dodecanoyl-ACP (n-C12:0ACP) + H2O => Acyl carrier protein + Dodecanoate (n-C12:0) + H+  (cytosol)
   Genes: WP_034257915.1

52. Acyl-[acyl-carrier-protein] synthetase  (n-C10:0), EC 6.2.1.20
   Acyl carrier protein + ATP + Decanoate (n-C10:0) => AMP + Decanoyl-ACP (n-C10:0ACP) + Diphosphate  (cytosol)
   Genes: WP_034258659.1

53. Fatty-acyl-ACP hydrolase, EC 3.1.2.21
   Decanoyl-ACP (n-C10:0ACP) + H2O => Acyl carrier protein + Decanoate (n-C10:0) + H+  (cytosol)
   Genes: WP_034257915.1

54. Acyl-[acyl-carrier-protein] synthetase  (n-C8:0), EC 6.2.1.
   Acyl carrier protein + ATP + Octanoate (n-C8:0) => AMP + Octanoyl-ACP (n-C8:0ACP) + Diphosphate  (cytosol)
   Genes: WP_034258659.1

55. Fatty-acyl-ACP hydrolase, EC 3.1.2.21
   H2O + Octanoyl-ACP (n-C8:0ACP) => Acyl carrier protein + H+ + Octanoate (n-C8:0)  (cytosol)
   Genes: WP_034257915.1

56. Enoyl-[acyl-carrier-protein] reductase (NADPH) (n-C16:1), EC 1.3.1.10
   H+ + NADPH + Trans-3-cis-9-palmitoleoyl-[acyl-carrier protein] => Cis-hexadec-9-enoyl-[acyl-carrier protein] (n-C16:1) + NADP+  (cytosol)
   Genes: WP_034257637.1

57. Fatty-acyl-ACP hydrolase, EC 3.1.2.14
   H2O + Cis-tetradec-7-enoyl-[acyl-carrier protein] (n-C14:1) => Acyl carrier protein + H+ + Tetradecenoate (n-C14:1)  (cytosol)
   Genes: WP_034257915.1

58. Enoyl-[acyl-carrier-protein] reductase (NADPH) (n-C16:0), EC 1.3.1.10
   H+ + NADPH + Trans-Hexadec-2-enoyl-[acyl-carrier protein] => NADP+ + Palmitoyl-ACP (n-C16:0ACP)  (cytosol)
   Genes: WP_034257637.1

59. Enoyl-[acyl-carrier-protein] reductase (NADPH) (n-C14:0), EC 2.3.1.86
   H+ + NADPH + Trans-Tetradec-2-enoyl-[acyl-carrier protein] => Myristoyl-ACP (n-C14:0ACP) + NADP+  (cytosol)
   Genes: WP_034257637.1

60. Enoyl-[acyl-carrier-protein] reductase (NADPH) (n-C12:0), EC 2.3.1.86
   H+ + NADPH + Trans-Dodec-2-enoyl-[acyl-carrier protein] => Dodecanoyl-ACP (n-C12:0ACP) + NADP+  (cytosol)
   Genes: WP_034257637.1

61. Enoyl-[acyl-carrier-protein] reductase (NADPH) (n-C10:0), EC 2.3.1.86
   H+ + NADPH + Trans-Dec-2-enoyl-[acyl-carrier protein] => Decanoyl-ACP (n-C10:0ACP) + NADP+  (cytosol)
   Genes: WP_034257637.1

62. Trans-2-decenoyl-ACP isomerase
   Trans-Dec-2-enoyl-[acyl-carrier protein] <=> Cis-dec-3-enoyl-[acyl-carrier protein] (n-C10:1)  (cytosol)
   Genes: WP_034258214.1

63. 3-oxoacyl-[acyl-carrier-protein] synthase (n-C12:1), EC 2.3.1.41
   Cis-dec-3-enoyl-[acyl-carrier protein] (n-C10:1) + H+ + Malonyl-[acyl-carrier protein] => 3-oxo-cis-dodec-5-enoyl-[acyl-carrier protein] + Acyl carrier protein + CO2  (cytosol)
   Genes: WP_034259989.1 or WP_034260046.1

64. 3-oxoacyl-[acyl-carrier-protein] reductase (n-C12:1), EC 1.1.1.100
   3-oxo-cis-dodec-5-enoyl-[acyl-carrier protein] + H+ + NADPH => (R)-3-hydroxy-cis-dodec-5-enoyl-[acyl-carrier protein] + NADP+  (cytosol)
   Genes: WP_034257752.1 or WP_034258143.1 or WP_034258330.1 or WP_034258379.1 or WP_034258875.1

65. 3-hydroxyacyl-[acyl-carrier-protein] dehydratase (n-C12:1), EC 4.2.1.61
   (R)-3-hydroxy-cis-dodec-5-enoyl-[acyl-carrier protein] => H2O + Trans-3-cis-5-dodecenoyl-[acyl-carrier protein]  (cytosol)
   Genes: WP_034258214.1

66. Enoyl-[acyl-carrier-protein] reductase (NADH) (n-C12:1), EC 1.3.1.9
   H+ + NADH + Trans-3-cis-5-dodecenoyl-[acyl-carrier protein] => Cis-dodec-5-enoyl-[acyl-carrier protein] (n-C12:1) + NAD+  (cytosol)
   Genes: WP_034257637.1

67. 3-oxoacyl-[acyl-carrier-protein] synthase (n-C14:1), EC 2.3.1.41
   Cis-dodec-5-enoyl-[acyl-carrier protein] (n-C12:1) + H+ + Malonyl-[acyl-carrier protein] => 3-oxo-cis-myristol-7-eoyl-[acyl-carrier protein] + Acyl carrier protein + CO2  (cytosol)
   Genes: WP_034259989.1 or WP_034260046.1

68. 3-oxoacyl-[acyl-carrier-protein] reductase (n-C14:1), EC 1.1.1.100
   3-oxo-cis-myristol-7-eoyl-[acyl-carrier protein] + H+ + NADPH => (R)-3-hydroxy-cis-myristol-7-eoyl-[acyl-carrier protein] + NADP+  (cytosol)
   Genes: WP_034257752.1 or WP_034258143.1 or WP_034258330.1 or WP_034258379.1 or WP_034258875.1

69. 3-hydroxyacyl-[acyl-carrier-protein] dehydratase (n-C14:1), EC 4.2.1.61
   (R)-3-hydroxy-cis-myristol-7-eoyl-[acyl-carrier protein] => H2O + Trans-3-cis-7-myristoleoyl-[acyl-carrier protein]  (cytosol)
   Genes: WP_034258214.1

70. Enoyl-[acyl-carrier-protein] reductase (NADH) (n-C14:1), EC 1.3.1.9
   H+ + NADH + Trans-3-cis-7-myristoleoyl-[acyl-carrier protein] => NAD+ + Cis-tetradec-7-enoyl-[acyl-carrier protein] (n-C14:1)  (cytosol)
   Genes: WP_034257637.1

71. Enoyl-[acyl-carrier-protein] reductase (NADPH) (n-C14:1), EC 1.3.1.10
   H+ + NADPH + Trans-3-cis-7-myristoleoyl-[acyl-carrier protein] => NADP+ + Cis-tetradec-7-enoyl-[acyl-carrier protein] (n-C14:1)  (cytosol)
   Genes: WP_034257637.1

72. Enoyl-[acyl-carrier-protein] reductase (NADPH) (n-C12:1), EC 1.3.1.10
   H+ + NADPH + Trans-3-cis-5-dodecenoyl-[acyl-carrier protein] => Cis-dodec-5-enoyl-[acyl-carrier protein] (n-C12:1) + NADP+  (cytosol)
   Genes: WP_034257637.1

73. Enoyl-[acyl-carrier-protein] reductase (NADPH) (n-C8:0), EC 2.3.1.86
   H+ + NADPH + Trans-Oct-2-enoyl-[acyl-carrier protein] => NADP+ + Octanoyl-ACP (n-C8:0ACP)  (cytosol)
   Genes: WP_034257637.1

74. Enoyl-[acyl-carrier-protein] reductase (NADPH) (n-C6:0), EC 2.3.1.86
   H+ + NADPH + Trans-Hex-2-enoyl-[acyl-carrier protein] => Hexanoyl-ACP (n-C6:0ACP) + NADP+  (cytosol)
   Genes: WP_034257637.1

75. Enoyl-[acyl-carrier-protein] reductase (NADPH) (n-C4:0), EC 2.3.1.86
   But-2-enoyl-[acyl-carrier protein] + H+ + NADPH => Butyryl-ACP (n-C4:0ACP) + NADP+  (cytosol)
   Genes: WP_034257637.1

76. D-alanine-D-alanine ligase (reversible), EC 6.3.2.4
   2 D-Alanine + ATP <=> ADP + D-Alanyl-D-alanine + H+ + Phosphate  (cytosol)
   Genes: WP_034259196.1

77. UDP-N-acetylmuramoyl-L-alanyl-D-glutamyl-meso-2,6-diaminopimeloyl-D-alanyl-D-alanine synthetase, EC 6.3.2.10
   D-Alanyl-D-alanine + ATP + UDP-N-acetylmuramoyl-L-alanyl-D-gamma-glutamyl-meso-2,6-diaminopimelate => ADP + H+ + Phosphate + UDP-N-acetylmuramoyl-L-alanyl-D-glutamyl-meso-2,6-diaminopimeloyl-D-alanyl-D-alanine  (cytosol)
   Genes: WP_034259389.1

78. Phospho-N-acetylmuramoyl-pentapeptide-transferase (meso-2,6-diaminopimelate), EC 2.7.8.13
   Undecaprenyl phosphate + UDP-N-acetylmuramoyl-L-alanyl-D-glutamyl-meso-2,6-diaminopimeloyl-D-alanyl-D-alanine => Undecaprenyl-diphospho-N-acetylmuramoyl-L-alanyl-D-glutamyl-meso-2,6-diaminopimeloyl-D-alanyl-D-alanine + UMP  (cytosol)
   Genes: WP_034261209.1

79. UDP-N-acetylglucosamine-N-acetylmuramyl-(pentapeptide)pyrophosphoryl-undecaprenol N-acetylglucosamine transferase, EC 2.4.1.227
   UDP-N-acetyl-D-glucosamine + Undecaprenyl-diphospho-N-acetylmuramoyl-L-alanyl-D-glutamyl-meso-2,6-diaminopimeloyl-D-alanyl-D-alanine => H+ + Undecaprenyl-diphospho-N-acetylmuramoyl-(N-acetylglucosamine)-L-ala-D-glu-meso-2,6-diaminopimeloyl-D-ala-D-ala + UDP  (cytosol)
   Genes: WP_034261212.1

80. Fatty-acid-CoA ligase (decanoate transport via vectoral Co-A coupling)
   ATP [cytosol] + CoA [cytosol] + Decanoate (n-C10:0) [periplasm] + H+ [periplasm] => AMP [cytosol] + Decanoyl-CoA (n-C10:0CoA) [cytosol] + H+ [cytosol] + Diphosphate [cytosol]
   Genes: WP_034258659.1

81. Fatty-acid-CoA thioesterase (decanoate), EC 3.1.2.2
   Decanoyl-CoA (n-C10:0CoA) + H2O => CoA + Decanoate (n-C10:0) + H+  (cytosol)

82. Fatty-acid-CoA ligase (dodecanoate transport via vectoral Co-A coupling)
   ATP [cytosol] + CoA [cytosol] + Dodecanoate (n-C12:0) [periplasm] + H+ [periplasm] => AMP [cytosol] + Dodecanoyl-CoA (n-C12:0CoA) [cytosol] + H+ [cytosol] + Diphosphate [cytosol]
   Genes: WP_034258659.1

83. Fatty-acid-CoA ligase (tetradecanoate transport via vectoral Co-A coupling)
   ATP [cytosol] + CoA [cytosol] + H+ [periplasm] + Tetradecanoate (n-C14:0) [periplasm] => AMP [cytosol] + H+ [cytosol] + Diphosphate [cytosol] + Tetradecanoyl-CoA (n-C14:0CoA) [cytosol]
   Genes: WP_034258659.1

84. Fatty-acid-CoA thioesterase (tetradecanoate), EC 3.1.2.2
   H2O + Tetradecanoyl-CoA (n-C14:0CoA) => CoA + H+ + Tetradecanoate (n-C14:0)  (cytosol)
   Genes: WP_034260136.1

85. Fatty-acid-CoA ligase (tetradecenoate transport via vectoral Co-A coupling)
   ATP [cytosol] + CoA [cytosol] + H+ [periplasm] + Tetradecenoate (n-C14:1) [periplasm] => AMP [cytosol] + H+ [cytosol] + Diphosphate [cytosol] + Tetradecenoyl-CoA (n-C14:1CoA) [cytosol]
   Genes: WP_034258659.1

86. Fatty-acid-CoA ligase (hexadecanoate transport via vectoral Co-A coupling)
   ATP [cytosol] + CoA [cytosol] + H+ [periplasm] + Hexadecanoate (n-C16:0) [periplasm] => AMP [cytosol] + H+ [cytosol] + Palmitoyl-CoA (n-C16:0CoA) [cytosol] + Diphosphate [cytosol]
   Genes: WP_034258659.1

87. Fatty-acid-CoA thioesterase (hexadecanoate), EC 3.1.2.22
   H2O + Palmitoyl-CoA (n-C16:0CoA) => CoA + H+ + Hexadecanoate (n-C16:0)  (cytosol)
   Genes: WP_034260136.1

88. Fatty-acid-CoA ligase (hexadecenoate transport via vectoral Co-A coupling)
   ATP [cytosol] + CoA [cytosol] + H+ [periplasm] + Hexadecenoate (n-C16:1) [periplasm] => AMP [cytosol] + H+ [cytosol] + Hexadecenoyl-CoA (n-C16:1CoA) [cytosol] + Diphosphate [cytosol]
   Genes: WP_034258659.1

89. Fatty-acid-CoA thioesterase (hexadecenoate)
   H2O + Hexadecenoyl-CoA (n-C16:1CoA) => CoA + H+ + Hexadecenoate (n-C16:1)  (cytosol)
   Genes: WP_034260136.1

90. Fatty-acid-CoA ligase (octadecanoate transport via vectoral Co-A coupling)
   ATP [cytosol] + CoA [cytosol] + H+ [periplasm] + Octadecanoate (n-C18:0) [periplasm] => AMP [cytosol] + H+ [cytosol] + Diphosphate [cytosol] + Stearoyl-CoA (n-C18:0CoA) [cytosol]
   Genes: WP_034258659.1

91. Fatty-acid-CoA ligase (octadecenoate transport via vectoral Co-A coupling)
   ATP [cytosol] + CoA [cytosol] + H+ [periplasm] + Octadecenoate (n-C18:1) [periplasm] => AMP [cytosol] + H+ [cytosol] + Octadecenoyl-CoA (n-C18:1CoA) [cytosol] + Diphosphate [cytosol]
   Genes: WP_034258659.1

92. Fatty-acid-CoA ligase (hexanoate transport via vectoral Co-A coupling)
   ATP [cytosol] + CoA [cytosol] + H+ [periplasm] + Hexanoate (n-C6:0) [periplasm] => AMP [cytosol] + H+ [cytosol] + Hexanoyl-CoA (n-C6:0CoA) [cytosol] + Diphosphate [cytosol]
   Genes: WP_034258659.1

93. Fatty-acid-CoA thioesterase (hexanoate)
   H2O + Hexanoyl-CoA (n-C6:0CoA) => CoA + H+ + Hexanoate (n-C6:0)  (cytosol)

94. Fatty-acid-CoA ligase (octanoate transport via vectoral Co-A coupling)
   ATP [cytosol] + CoA [cytosol] + H+ [periplasm] + Octanoate (n-C8:0) [periplasm] => AMP [cytosol] + H+ [cytosol] + Octanoyl-CoA (n-C8:0CoA) [cytosol] + Diphosphate [cytosol]
   Genes: WP_034258659.1

95. Glucosamine-1-phosphate N-acetyltransferase, EC 2.3.1.157
   Acetyl-CoA + D-Glucosamine 1-phosphate => N-Acetyl-D-glucosamine 1-phosphate + CoA + H+  (cytosol)
   Genes: WP_034258630.1

96. UDP-N-acetylglucosamine diphosphorylase, EC 2.7.7.23
   N-Acetyl-D-glucosamine 1-phosphate + H+ + UTP => Diphosphate + UDP-N-acetyl-D-glucosamine  (cytosol)
   Genes: WP_034258630.1

97. UDP-N-acetylglucosamine:undecaprenylphosphate N-acetylglucosamine -1-phosphate transferase
   UDP-N-acetyl-D-glucosamine + Undecaprenyl phosphate => UMP + Undecaprenyl diphospho N-acetyl-glucosamine  (cytosol)
   Genes: WP_034258904.1

98. UDP-N-acetyl-D-mannosaminuronic acid transferase, EC 2.4.1.180
   UDP-N-acetyl-D-mannosaminouronate + Undecaprenyl diphospho N-acetyl-glucosamine => H+ + UDP + Undecaprenyl-diphospho-N-acetylglucosamine-N-acetylmannosaminuronate  (cytosol)
   Genes: WP_034260105.1

99. DTDP-N-4-acetamido-4,6-dideoxy-D-galactose transferase, EC 2.4.1.325
   DTDP-4-acetamido-4,6-dideoxy-D-galactose + Undecaprenyl-diphospho-N-acetylglucosamine-N-acetylmannosaminuronate => DTDP + H+ + Undecaprenyl-diphospho N-acetylglucosamine-N-acetylmannosaminuronate-N-acetamido-4,6-dideoxy-D-galactose  (cytosol)

100. UDP-N-acetylglucosamine 2-epimerase, EC 5.1.3.14
   UDP-N-acetyl-D-glucosamine <=> UDP-N-acetyl-D-mannosamine  (cytosol)
   Genes: WP_034260111.1 or WP_034261578.1

101. UDP-N-acetyl-D-mannosamine oxidoreductase, EC 1.1.1.336
   H2O + 2 NAD+ + UDP-N-acetyl-D-mannosamine => 3 H+ + 2 NADH + UDP-N-acetyl-D-mannosaminouronate  (cytosol)
   Genes: WP_034261546.1

102. UDP-N-acetylglucosamine 1-carboxyvinyltransferase, EC 2.5.1.7
   Phosphoenolpyruvate + UDP-N-acetyl-D-glucosamine => Phosphate + UDP-N-acetyl-3-O-(1-carboxyvinyl)-D-glucosamine  (cytosol)
   Genes: WP_034258553.1

103. UDP-N-acetylenolpyruvoylglucosamine reductase, EC 1.3.1.98
   H+ + NADPH + UDP-N-acetyl-3-O-(1-carboxyvinyl)-D-glucosamine => NADP+ + UDP-N-acetylmuramate  (cytosol)
   Genes: WP_034261364.1

104. UDP-N-acetylmuramoyl-L-alanine synthetase, EC 6.3.2.8
   L-Alanine + ATP + UDP-N-acetylmuramate => ADP + H+ + Phosphate + UDP-N-acetylmuramoyl-L-alanine  (cytosol)
   Genes: WP_034259352.1 or WP_034261214.1

105. UDP-N-acetylmuramoyl-L-alanyl-D-glutamate synthetase, EC 6.3.2.9
   ATP + D-Glutamate + UDP-N-acetylmuramoyl-L-alanine => ADP + H+ + Phosphate + UDP-N-acetylmuramoyl-L-alanyl-D-glutamate  (cytosol)
   Genes: WP_034261210.1

106. UDP-N-acetylmuramoyl-L-alanyl-D-glutamyl-meso-2,6-diaminopimelate synthetase, EC 6.3.2.13
   Meso-2,6-Diaminoheptanedioate + ATP + UDP-N-acetylmuramoyl-L-alanyl-D-glutamate => ADP + H+ + Phosphate + UDP-N-acetylmuramoyl-L-alanyl-D-gamma-glutamyl-meso-2,6-diaminopimelate  (cytosol)
   Genes: WP_034261207.1

107. Glucose-1-phosphate thymidylyltransferase, EC 2.7.7.24
   DTTP + D-Glucose 1-phosphate + H+ => DTDPglucose + Diphosphate  (cytosol)
   Genes: WP_034260092.1 or WP_034261550.1

108. DTDPglucose 4,6-dehydratase, EC 4.2.1.46
   DTDPglucose => DTDP-4-dehydro-6-deoxy-D-glucose + H2O  (cytosol)
   Genes: WP_034257960.1 or WP_034257965.1 or WP_034260091.1 or WP_034260383.1 or WP_034261552.1

109. DTDP-4-amino-4,6-dideoxy-D-glucose transaminase, EC 2.6.1.59
   DTDP-4-dehydro-6-deoxy-D-glucose + L-Glutamate => 2-Oxoglutarate + DTDP-4-amino-4,6-dideoxy-D-galactose  (cytosol)
   Genes: WP_034261585.1

110. DTDP-4-amino-4,6-dideoxy-D-glucose acetyltransferase, EC 2.3.1.210
   Acetyl-CoA + DTDP-4-amino-4,6-dideoxy-D-galactose => CoA + DTDP-4-acetamido-4,6-dideoxy-D-galactose + H+  (cytosol)

111. DTDP-4-dehydrorhamnose 3,5-epimerase, EC 5.1.3.13
   DTDP-4-dehydro-6-deoxy-D-glucose => DTDP-4-dehydro-6-deoxy-L-mannose  (cytosol)
   Genes: WP_034260093.1

112. DTDP-4-dehydrorhamnose reductase, EC 1.1.1.133
   DTDP-4-dehydro-6-deoxy-L-mannose + H+ + NADPH => DTDP-L-rhamnose + NADP+  (cytosol)
   Genes: WP_034260094.1

113. UTP-glucose-1-phosphate uridylyltransferase (irreversible), EC 2.7.7.9
   D-Glucose 1-phosphate + H+ + UTP => Diphosphate + UDPglucose  (cytosol)
   Genes: WP_034260132.1

114. UDPglucose 6-dehydrogenase, EC 1.1.1.22
   H2O + 2 NAD+ + UDPglucose => 3 H+ + 2 NADH + UDP-D-glucuronate  (cytosol)
   Genes: WP_034260107.1

115. Glutamine-fructose-6-phosphate transaminase, EC 2.6.1.16
   D-Fructose 6-phosphate + L-Glutamine => D-Glucosamine 6-phosphate + L-Glutamate  (cytosol)
   Genes: WP_034260266.1

116. Phosphoglucosamine mutase, EC 5.4.2.10
   D-Glucosamine 1-phosphate <=> D-Glucosamine 6-phosphate  (cytosol)

117. Glutamate racemase, EC 5.1.1.3
   D-Glutamate <=> L-Glutamate  (cytosol)
   Genes: WP_034262236.1

118. Undecaprenyl-diphosphatase
   H2O + Undecaprenyl diphosphate => H+ + Phosphate + Undecaprenyl phosphate  (cytosol)
   Genes: WP_034260355.1 or WP_034261500.1

119. Undecaprenyl phosphate 4-amino-4-deoxy L-arabinose synthase
   Undecaprenyl phosphate + Uridine 5''-diphospho-{beta}-4-deoxy-4-amino-L-arabinose => Undecaprenyl phosphate-4-amino-4-deoxy-L-arabinose + UDP  (cytosol)
   Genes: WP_034261583.1

120. Undecaprenyl-diphosphatase (periplasm)
   H2O + Undecaprenyl diphosphate => H+ + Phosphate + Undecaprenyl phosphate  (extracellular space)
   Genes: WP_034260355.1

121. Undecaprenyl-diphosphatase (periplasm)
   H2O + Undecaprenyl diphosphate => H+ + Phosphate + Undecaprenyl phosphate  (periplasm)
   Genes: WP_034260355.1 or WP_034261500.1

122. GDP-mannose phyrophosphatase, EC 3.6.1.21
   GDP-D-mannose + H2O => GMP + 2 H+ + D-Mannose 1-phosphate  (cytosol)

123. Mannose-1-phosphate guanylyltransferase (GDP), EC 2.7.7.22
   GDP + H+ + D-Mannose 1-phosphate => GDP-D-mannose + Phosphate  (cytosol)
   Genes: WP_034262198.1

Genes: WP_034258214.1, WP_034257752.1, WP_034258143.1, WP_034258330.1, WP_034258379.1, WP_034258875.1, WP_034259989.1, WP_034260046.1, WP_034258659.1, WP_034258904.1, WP_034260105.1, WP_034259196.1, WP_034257637.1, WP_034257915.1, WP_034260136.1, WP_034258630.1, WP_034260092.1, WP_034261550.1, WP_034260132.1, WP_034260266.1, WP_034262236.1, WP_034262198.1, WP_034261209.1, WP_034261585.1, WP_034260093.1, WP_034260094.1, WP_034257960.1, WP_034257965.1, WP_034260091.1, WP_034260383.1, WP_034261552.1, WP_034261207.1, WP_034261546.1, WP_034260111.1, WP_034261578.1, WP_034258553.1, WP_034261212.1, WP_034261210.1, WP_034259352.1, WP_034261214.1, WP_034261364.1, WP_034260355.1, WP_034261500.1, WP_034260107.1, WP_034259389.1, WP_034261583.1

Subsystem: Cell Envelope Biosynthesis